One subsystem of phaeogem Chrysoparadoxa australica, a genome-scale metabolic model of Chrysoparadoxa australica: 6 reactions and 23 genes.

1. chlorophyllide-a:NADP+ 7,8-oxidoreductase
   3,8-divinyl protochlorophyllide a + NADPH + H+ + hν => NADP+ + chlorophyllide a2  (cytosol)
   Genes: (C_australica_Contig_2_48_2) or (C_australica_Contig_674_10_1)

2. Uroporphyrinogen-III carboxy-lyase
   uroporphyrinogen-III + 4 H+ => coproporphyrinogen III + 4 CO2  (cytosol)
   Genes: (C_australica_Contig_14_12_1) or (C_australica_Contig_402_10_3) or (C_australica_Contig_153_20_1) or (C_australica_Contig_11174_1_1 and C_australica_Contig_7008_1_1 and C_australica_Contig_5690_3_1) or (C_australica_Contig_153_20_1 and C_australica_Contig_5894_2_1) or (C_australica_Contig_7008_1_1) or (C_australica_Contig_5690_3_1) or (C_australica_Contig_11174_1_1) or (C_australica_Contig_203_5_1)

3. Coproporphyrinogen:oxygen oxidoreductase(decarboxylating)
   coproporphyrinogen III + dioxygen + 2 H+ => protoporphyrinogen IX + 2 CO2 + 2 H2O  (cytosol)
   Genes: (C_australica_Contig_1048_7_1) or (C_australica_Contig_927_2_3) or (C_australica_Contig_15748_1_1) or (C_australica_Contig_12567_2_1) or (C_australica_Contig_927_2_3 and C_australica_Contig_12567_2_1)

4. Protoporphyrinogen-IX:oxygen oxidoreductase
   protoporphyrinogen IX + 3 dioxygen => protoporphyrin IX + 3 hydrogen peroxide  (cytosol)
   Genes: C_australica_Contig_13474_1_1 and C_australica_Contig_134_13_1

5. Mg-protoporphyrin IX magnesium-lyase
   ATP + protoporphyrin IX + Mg2+ + H2O => 3 H+ + Mg-protoporphyrin + phosphate + ADP  (cytosol)
   Genes: (C_australica_Contig_74_21_3) or (C_australica_Contig_690_5_2) or (C_australica_Contig_106_1_1) or (C_australica_Contig_41_8_9) or (C_australica_Contig_455_2_1 and C_australica_Contig_690_5_2) or (C_australica_Contig_405_10_1)

6. S-adenosyl-L-methionine:magnesium-protoporphyrin-IX
   S-adenosyl-L-methionine + Mg-protoporphyrin => S-adenosyl-L-homocysteine + magnesium-protoporphyrin IX 13-monomethyl ester  (cytosol)
   Genes: C_australica_Contig_690_3_1

Genes: C_australica_Contig_13474_1_1, C_australica_Contig_134_13_1, C_australica_Contig_2_48_2, C_australica_Contig_674_10_1, C_australica_Contig_690_3_1, C_australica_Contig_1048_7_1, C_australica_Contig_927_2_3, C_australica_Contig_15748_1_1, C_australica_Contig_12567_2_1, C_australica_Contig_74_21_3, C_australica_Contig_690_5_2, C_australica_Contig_106_1_1, C_australica_Contig_41_8_9, C_australica_Contig_455_2_1, C_australica_Contig_405_10_1, C_australica_Contig_14_12_1, C_australica_Contig_402_10_3, C_australica_Contig_153_20_1, C_australica_Contig_11174_1_1, C_australica_Contig_7008_1_1, C_australica_Contig_5690_3_1, C_australica_Contig_5894_2_1, C_australica_Contig_203_5_1

Subsystem: 3,8-divinyl-chlorophyllide a biosynthesis I (aerobic, light-dependent)